A KEGG organism pathway
Organism: Microbacterium esteraromaticum (Prokaryotes > Bacteria > Actinomycetota > Microbacterium)
Genes are placed on KEGG's reference pathway by orthology. The organism may not use every step.

Reactions
- Sphingosine 1-phosphate => Ethanolamine phosphate. Sphingosine 1-phosphate <=> Ethanolamine phosphate + Hexadecenal (R06516, EC 4.1.2.27). Catalysed by sphinganine-1-phosphate aldolase: PTQ19_03585.
- Sphinganine 1-phosphate => Ethanolamine phosphate. Sphinganine 1-phosphate <=> Ethanolamine phosphate + Hexadecanal (R02464, EC 4.1.2.27). Catalysed by sphinganine-1-phosphate aldolase: PTQ19_03585.
- Sulfatide => Galactosylceramide. Sulfatide + H2O <=> Galactosylceramide + Sulfate (R04856, EC 3.1.6.1). Catalysed by arylsulfatase: PTQ19_02160, PTQ19_02500.
- Gangliotriaosylceramide-II3 sulfate => Lactosylceramide sulfate. Gangliotriaosylceramide-II3 sulfate + H2O <=> Lactosylceramide sulfate + N-Acetyl-D-galactosamine (R12963, EC 3.2.1.52). Catalysed by hexosaminidase: PTQ19_00175, PTQ19_03930.
- Globoside => alpha-D-Galactosyl-(1->4)-beta-D-galactosyl-(1->4)-beta-D-glucosyl-(1<->1)-ceramide. alpha-D-Galactosyl-(1->4)-beta-D-galactosyl-(1->4)-beta-D-glucosyl-(1<->1)-ceramide + N-Acetyl-D-galactosamine <=> Globoside + H2O (R04184, EC 3.2.1.52). Catalysed by hexosaminidase: PTQ19_00175, PTQ19_03930.
- N-Acetyl-D-galactosaminyl-(N-acetylneuraminyl)-D-galactosyl-D-glucosylceramide => GM3. N-Acetyl-D-galactosaminyl-(N-acetylneuraminyl)-D-galactosyl-D-glucosylceramide + H2O <=> GM3 + N-Acetyl-D-galactosamine (R04586, EC 3.2.1.52). Catalysed by hexosaminidase: PTQ19_00175, PTQ19_03930.
- GA2 => Lactosylceramide. GA2 + H2O <=> Lactosylceramide + N-Acetyl-D-galactosamine (R03492, EC 3.2.1.52). Catalysed by hexosaminidase: PTQ19_00175, PTQ19_03930.

Name of this pathway: Sphingolipid metabolism - Microbacterium esteraromaticum
KEGG pathway mest00600
Class: Metabolism > Lipid metabolism
